A KEGG organism pathway
Organism: Dietzia sp. JS16-p6b (Prokaryotes > Bacteria > Actinomycetota > Dietzia)
The steps and any description are KEGG's general ones. This genome's genes are matched to them by orthology.

## Reaction sequence 1
(1) L-Aspartate => 4-Phospho-L-aspartate. ATP + L-Aspartate <=> ADP + 4-Phospho-L-aspartate (R00480, EC 2.7.2.4). Catalysed by aspartate kinase: CT688_02000.
(2) 4-Phospho-L-aspartate => L-Aspartate 4-semialdehyde. L-Aspartate 4-semialdehyde + Orthophosphate + NADP+ <=> 4-Phospho-L-aspartate + NADPH + H+ (R02291, EC 1.2.1.11). Catalysed by aspartate-semialdehyde dehydrogenase: CT688_02010.
(3) L-Aspartate 4-semialdehyde => (2S,4S)-4-Hydroxy-2,3,4,5-tetrahydrodipicolinate. L-Aspartate 4-semialdehyde + Pyruvate <=> (2S,4S)-4-Hydroxy-2,3,4,5-tetrahydrodipicolinate + H2O (R10147, EC 4.3.3.7). Catalysed by 4-hydroxy-tetrahydrodipicolinate synthase: dapA (CT688_15500), dapA (CT688_08885).
(4) (2S,4S)-4-Hydroxy-2,3,4,5-tetrahydrodipicolinate => 2,3,4,5-Tetrahydrodipicolinate. 2,3,4,5-Tetrahydrodipicolinate + NAD+ + H2O <=> (2S,4S)-4-Hydroxy-2,3,4,5-tetrahydrodipicolinate + NADH + H+ (R04198, EC 1.17.1.8). Catalysed by 4-hydroxy-tetrahydrodipicolinate reductase: CT688_08905. Alternatively: 2,3,4,5-Tetrahydrodipicolinate + NADP+ + H2O <=> (2S,4S)-4-Hydroxy-2,3,4,5-tetrahydrodipicolinate + NADPH + H+ (R04199, EC 1.17.1.8). Catalysed by 4-hydroxy-tetrahydrodipicolinate reductase: CT688_08905.
(5) 2,3,4,5-Tetrahydrodipicolinate => N-Succinyl-2-L-amino-6-oxoheptanedioate. Succinyl-CoA + 2,3,4,5-Tetrahydrodipicolinate + H2O <=> CoA + N-Succinyl-2-L-amino-6-oxoheptanedioate (R04365, EC 2.3.1.117). Catalysed by 2,3,4,5-tetrahydropyridine-2,6-dicarboxylate N-succinyltransferase: dapD (CT688_09900).
(6) N-Succinyl-2-L-amino-6-oxoheptanedioate <=> N-Succinyl-LL-2,6-diaminoheptanedioate. N-Succinyl-LL-2,6-diaminoheptanedioate + 2-Oxoglutarate <=> N-Succinyl-2-L-amino-6-oxoheptanedioate + L-Glutamate (R04475, EC 2.6.1.17). Catalysed by acetylornithine/N-succinyldiaminopimelate aminotransferase: CT688_07255; N-succinyldiaminopimelate aminotransferase: CT688_15250.
(7) N-Succinyl-LL-2,6-diaminoheptanedioate => LL-2,6-Diaminoheptanedioate. N-Succinyl-LL-2,6-diaminoheptanedioate + H2O <=> Succinate + LL-2,6-Diaminoheptanedioate (R02734, EC 3.5.1.18). Catalysed by succinyl-diaminopimelate desuccinylase: CT688_09895.
(8) LL-2,6-Diaminoheptanedioate <=> meso-2,6-Diaminoheptanedioate (R02735, EC 5.1.1.7). Catalysed by diaminopimelate epimerase: CT688_08785.
(9) meso-2,6-Diaminoheptanedioate => L-Lysine. meso-2,6-Diaminoheptanedioate <=> L-Lysine + CO2 (R00451, EC 4.1.1.20). Catalysed by diaminopimelate decarboxylase: lysA (CT688_09695).

## Further reactions
* meso-2,6-Diaminoheptanedioate => UDP-N-acetylmuramoyl-L-alanyl-gamma-D-glutamyl-meso-2,6-diaminopimelate. ATP + UDP-N-acetylmuramoyl-L-alanyl-D-glutamate + meso-2,6-Diaminoheptanedioate <=> ADP + Orthophosphate + UDP-N-acetylmuramoyl-L-alanyl-gamma-D-glutamyl-meso-2,6-diaminopimelate (R02788, EC 6.3.2.13). Catalysed by UDP-N-acetylmuramoyl-L-alanyl-D-glutamate--2,6-diaminopimelate ligase: CT688_06440.
* UDP-N-acetylmuramoyl-L-alanyl-gamma-D-glutamyl-meso-2,6-diaminopimelate => UDP-N-acetylmuramoyl-L-alanyl-D-glutamyl-6-carboxy-L-lysyl-D-alanyl-D-alanine. ATP + UDP-N-acetylmuramoyl-L-alanyl-gamma-D-glutamyl-meso-2,6-diaminopimelate + D-Alanyl-D-alanine <=> ADP + Orthophosphate + UDP-N-acetylmuramoyl-L-alanyl-D-glutamyl-6-carboxy-L-lysyl-D-alanyl-D-alanine (R04617, EC 6.3.2.10). Catalysed by UDP-N-acetylmuramoyl-tripeptide--D-alanyl-D-alanine ligase: CT688_06445.
* L-Homoserine <=> L-Aspartate 4-semialdehyde. L-Homoserine + NAD+ <=> L-Aspartate 4-semialdehyde + NADH + H+ (R01773, EC 1.1.1.3). Catalysed by homoserine dehydrogenase: CT688_09690.
* L-Homoserine <=> L-Aspartate 4-semialdehyde. L-Homoserine + NADP+ <=> L-Aspartate 4-semialdehyde + NADPH + H+ (R01775, EC 1.1.1.3). Catalysed by homoserine dehydrogenase: CT688_09690.

The pathway described above: Lysine biosynthesis - Dietzia sp. JS16-p6b
KEGG pathway diz00300
Class: Metabolism > Amino acid metabolism

## Modules complete in this genome
* Lysine biosynthesis, succinyl-DAP pathway, aspartate => lysine (M00016)
